EMBL GEMs Mycobacterium kyorinense KUM060204T: Reactions with no subsystem
Organism: Mycobacterium kyorinense KUM060204T
19 reactions and 12 genes.

1. Cysteine lyase (nadph) (CYSLY3)
   L-Cysteine + H+ + NADPH → L-Alanine + Hydrogen sulfide + NADP+  (cytosol)
   Genes: WP_081968042.1

2. Biomass reaction (Growth)
   0.000215957 10-Formyltetrahydrofolate + 0.497466 L-Alanine + 0.000215957 S-Adenosyl-L-methionine + 0.286451 L-Arginine + 0.233442 L-Asparagine + 0.233442 L-Aspartate + 52.4155 ATP + 0.00504062 Calcium + 0.00504062 Chloride + 0.000557809 CoA + 9.68419e-05 Co2+ + 0.129292 CTP + 0.000686609 Cu2+ + 0.0886878 L-Cysteine + 0.0253397 DATP + 0.0261638 DCTP + 0.0261638 DGTP + 0.0253397 DTTP + 0.000215957 FAD + 0.00650293 Fe2+ + 0.00756142 Fe3+ + 0.254849 L-Glutamine + 0.254849 L-Glutamate + 0.59329 Glycine + 0.208303 GTP + 47.0666 H2O + 0.0917461 L-Histidine + 0.281354 L-Isoleucine + 0.189029 Potassium + 0.436303 L-Leucine + 0.332324 L-Lysine + 0.148832 L-Methionine + 0.00840103 Magnesium + 0.000215957 5,10-Methylenetetrahydrofolate + 0.000669178 Mn2+ + 9.68419e-05 Menaquinol 8 + 0.00177318 NAD+ + 0.000432883 NADP+ + 0.179414 L-Phenylalanine + 0.214074 L-Proline + 0.000215957 Pyridoxal 5'-phosphate + 0.000215957 Riboflavin + 0.208977 L-Serine + 0.004201 Sulfate + 0.000215957 5,6,7,8-Tetrahydrofolate + 0.000215957 Thiamine diphosphate + 0.245675 L-Threonine + 0.0550478 L-Tryptophan + 0.133541 L-Tyrosine + 0.0968419 Undecaprenyl-diphospho-N-acetylmuramoyl-(N-acetylglucosamine)-L-ala-D-glu-meso-2,6-diaminopimeloyl-D-ala-D-ala + 0.139553 UTP + 0.409798 L-Valine + 0.000330231 Zinc → 52.2462 ADP + 52.2462 H+ + 52.242 Phosphate + 0.749462 Diphosphate  (cytosol)

3. 3 hydroxyacyl CoA dehydratase  3 hydroxydodecanoyl CoA (ECOAH5_2)
   (S)-3-Hydroxydodecanoyl-CoA ⇌ H2O + Trans Dodec 2 enoyl CoA  (cytosol)
   Genes: WP_045377298.1 or WP_045384420.1

4. NAD(P)H-flavin oxidoreductase (FLDO), EC 1.5.1.39
   Reduced FMN + NADP+ → FMN + H+ + NADPH  (cytosol)
   Genes: WP_045374444.1

5. Glutaredoxin reductase (GRXR), EC 1.8.4.2
   Glutaredoxin (oxidized) + 2 Reduced glutathione → Glutaredoxin (reduced) + Oxidized glutathione  (cytosol)
   Genes: WP_045384870.1

6. Carboxylic acid dissociation (H2CO3D2)
   H+ + Bicarbonate ⇌ Carbonic acid  (cytosol)

7. Acetohydroxy acid isomeroreductase (KARA1i), EC 1.1.1.86
   (S)-2-Acetolactate + H+ + NADPH → (R)-2,3-Dihydroxy-3-methylbutanoate + NADP+  (cytosol)
   Genes: WP_045384466.1

8. 3-ketoacyl-CoA thiolase (KAT2), EC 2.3.1.9
   3-Oxohexanoyl-CoA + CoA → Acetyl-CoA + Butanoyl-CoA  (cytosol)
   Genes: WP_045384608.1

9. Hydroxymethylglutaryl CoA synthase (ir) (HMGCOASi), EC 2.3.3.10
   Acetoacetyl-CoA + Acetyl-CoA + H2O → CoA + H+ + Hydroxymethylglutaryl CoA  (cytosol)

10. 3-ketoacyl-CoA thiolase (KAT3), EC 2.3.1.9
   3-Oxooctanoyl-CoA + CoA → Acetyl-CoA + Hexanoyl-CoA (n-C6:0CoA)  (cytosol)
   Genes: WP_045384608.1

11. 3-ketoacyl-CoA thiolase (KAT4), EC 2.3.1.9
   3-Oxodecanoyl-CoA + CoA → Acetyl-CoA + Octanoyl-CoA (n-C8:0CoA)  (cytosol)
   Genes: WP_045384608.1

12. 3-ketoacyl-CoA thiolase (KAT5), EC 2.3.1.9
   3-Oxododecanoyl-CoA + CoA → Acetyl-CoA + Decanoyl-CoA (n-C10:0CoA)  (cytosol)
   Genes: WP_045384608.1

13. 3-ketoacyl-CoA thiolase (KAT6), EC 2.3.1.9
   3-Oxotetradecanoyl-CoA + CoA → Acetyl-CoA + Dodecanoyl-CoA (n-C12:0CoA)  (cytosol)
   Genes: WP_045384608.1

14. 3-ketoacyl-CoA thiolase (KAT7), EC 2.3.1.9
   3-Oxohexadecanoyl-CoA + CoA → Acetyl-CoA + Tetradecanoyl-CoA (n-C14:0CoA)  (cytosol)
   Genes: WP_045384608.1

15. Methylmalonate semialdehyde dehydrogenase (MMSAD1_1)
   CoA + NAD+ + 2R 2 Methyl 3 oxopropanoate → CO2 + NADH + Propanoyl-CoA  (cytosol)

16. Nicotinate phosphoribosyltransferase (NCTPPRT)
   Nicotinate D-ribonucleotide + Diphosphate ⇌ H+ + Nicotinate + 5-Phospho-alpha-D-ribose 1-diphosphate  (cytosol)
   Genes: WP_045383945.1

17. OP4ENH3, EC 4.2.1.80
   H2O + 2-Oxopent-4-enoate → 4-Hydroxy-2-oxopentanoate  (cytosol)
   Genes: WP_045379711.1

18. Phosphoglycerate mutase (PGM_1), EC 5.4.2.12
   3-Phospho-D-glycerate ⇌ D-Glycerate 2-phosphate  (cytosol)
   Genes: WP_045378161.1 or WP_045382096.1

19. PPGKr, EC 3.1.3.9
   D-Glucose 6-phosphate + H2O → D-Glucose + Phosphate  (cytosol)
   Genes: WP_045382407.1

Genes: WP_081968042.1, WP_045377298.1, WP_045384420.1, WP_045374444.1, WP_045384870.1, WP_045384466.1, WP_045384608.1, WP_045383945.1, WP_045379711.1, WP_045378161.1, WP_045382096.1, WP_045382407.1